Organism: Enterococcus faecium DO. Proteins placed by automatic annotation (unreviewed entries).

Member: thymidylate synthase (EC 2.1.1.45). Genes: thyB (HMPREF0351_11122, Q3XZC7)
  dUMP + (6R)-5,10-methylene-5,6,7,8-tetrahydrofolate = 7,8-dihydrofolate + dTMP [RHEA:12104]

Pathway: dTTP biosynthesis (pyrimidine metabolism) in Enterococcus faecium DO.
